L-tyrosine biosynthesis in Kribbella kalugense

Class: Amino-acid biosynthesis. Proteins placed by automatic annotation (unreviewed entries).

Sub-pathway: (4-hydroxyphenyl)pyruvate from prephenate (NAD(+) route)
Step 1 of 1: prephenate dehydrogenase (EC 1.3.1.12). Genes: EV650_1031 (A0A4R7ZWR1)
  prephenate + NAD(+) = 3-(4-hydroxyphenyl)pyruvate + CO2 + NADH [RHEA:13869]
